Organism: Theobroma cacao
Source: PlantRegMap
Method: promoter scan with the factor's binding motif, no further support

Genes with the motif in their promoter (668):
Thecc1EG005090, Thecc1EG007124, Thecc1EG029826, Thecc1EG037368, Thecc1EG038234, Thecc1EG018692, Thecc1EG033589, Thecc1EG037515, Thecc1EG006845, Thecc1EG002857, Thecc1EG040963, Thecc1EG034079, Thecc1EG041748, Thecc1EG027215, Thecc1EG016617, Thecc1EG021782, Thecc1EG017073, Thecc1EG026143, Thecc1EG020275, Thecc1EG016444, Thecc1EG014409, Thecc1EG013430, Thecc1EG004829, Thecc1EG004362, Thecc1EG037487,
Thecc1EG022690, Thecc1EG016574, Thecc1EG043743, Thecc1EG010585, Thecc1EG002958, Thecc1EG011550, Thecc1EG021332, Thecc1EG042686, Thecc1EG038540, Thecc1EG037085, Thecc1EG021341, Thecc1EG007096, Thecc1EG026937, Thecc1EG005698, Thecc1EG043109, Thecc1EG020887, Thecc1EG034579, Thecc1EG016246, Thecc1EG009876, Thecc1EG030338, Thecc1EG013858, Thecc1EG010442, Thecc1EG021588, Thecc1EG033981, Thecc1EG030001,
Thecc1EG020673, Thecc1EG016315, Thecc1EG045563, Thecc1EG006097, Thecc1EG014876, Thecc1EG020393, Thecc1EG015175, Thecc1EG015410, Thecc1EG002393, Thecc1EG041446, Thecc1EG019765, Thecc1EG015081, Thecc1EG008177, Thecc1EG015008, Thecc1EG021187, Thecc1EG015717, Thecc1EG046279, Thecc1EG009871, Thecc1EG015459, Thecc1EG010822, Thecc1EG005379, Thecc1EG038341, Thecc1EG005351, Thecc1EG020622, Thecc1EG000181,
Thecc1EG034782, Thecc1EG035085, Thecc1EG008614, Thecc1EG021320, Thecc1EG000162, Thecc1EG000265, Thecc1EG015543, Thecc1EG006027, Thecc1EG018127, Thecc1EG021130, Thecc1EG020576, Thecc1EG040993, Thecc1EG029994, Thecc1EG011993, Thecc1EG042286, Thecc1EG046891, Thecc1EG024356, Thecc1EG042212, Thecc1EG029291, Thecc1EG000959, Thecc1EG026730, Thecc1EG029311, Thecc1EG022663, Thecc1EG045601, Thecc1EG021101,
Thecc1EG004202, Thecc1EG025404, Thecc1EG041697, Thecc1EG000855, Thecc1EG000612, Thecc1EG041746, Thecc1EG030851, Thecc1EG045564, Thecc1EG006783, Thecc1EG046220, Thecc1EG042426, Thecc1EG005778, Thecc1EG038109, Thecc1EG037306, Thecc1EG005198, Thecc1EG007377, Thecc1EG037162, Thecc1EG015799, Thecc1EG006184, Thecc1EG015109, Thecc1EG036826, Thecc1EG034578, Thecc1EG027247, Thecc1EG017117, Thecc1EG037156,
Thecc1EG011973, Thecc1EG001834, Thecc1EG030006, Thecc1EG011024, Thecc1EG013867, Thecc1EG026251, Thecc1EG019645, Thecc1EG034189, Thecc1EG007424, Thecc1EG015092, Thecc1EG041939, Thecc1EG029847, Thecc1EG006925, Thecc1EG014050, Thecc1EG030219, Thecc1EG000641, Thecc1EG036728, Thecc1EG004747, Thecc1EG001217, Thecc1EG028879, Thecc1EG034253, Thecc1EG000342, Thecc1EG045403, Thecc1EG016582, Thecc1EG015731,
Thecc1EG000672, Thecc1EG035188, Thecc1EG029557, Thecc1EG042479, Thecc1EG018979, Thecc1EG003972, Thecc1EG036789, Thecc1EG042287, Thecc1EG031965, Thecc1EG013707, Thecc1EG029094, Thecc1EG034319, Thecc1EG029978, Thecc1EG041875, Thecc1EG008432, Thecc1EG001238, Thecc1EG014956, Thecc1EG014389, Thecc1EG011971, Thecc1EG019518, Thecc1EG020639, Thecc1EG029275, Thecc1EG005420, Thecc1EG043360, Thecc1EG042747,
Thecc1EG020692, Thecc1EG002125, Thecc1EG022069, Thecc1EG004944, Thecc1EG029548, Thecc1EG004560, Thecc1EG034733, Thecc1EG042194, Thecc1EG016191, Thecc1EG009924, Thecc1EG031080, Thecc1EG004734, Thecc1EG005258, Thecc1EG041786, Thecc1EG011578, Thecc1EG011023, Thecc1EG015672, Thecc1EG033583, Thecc1EG036882, Thecc1EG038129, Thecc1EG001008, Thecc1EG018530, Thecc1EG021074, Thecc1EG041566, Thecc1EG021941,
Thecc1EG037426, Thecc1EG034737, Thecc1EG006422, Thecc1EG006414, Thecc1EG004398, Thecc1EG007131, Thecc1EG021706, Thecc1EG006896, Thecc1EG004657, Thecc1EG026302, Thecc1EG041800, Thecc1EG018744, Thecc1EG011216, Thecc1EG038498, Thecc1EG016924, Thecc1EG042492, Thecc1EG025514, Thecc1EG035487, Thecc1EG041286, Thecc1EG005689, Thecc1EG007740, Thecc1EG037801, Thecc1EG013400, Thecc1EG031764, Thecc1EG037264,
Thecc1EG008333, Thecc1EG033272, Thecc1EG005690, Thecc1EG039594, Thecc1EG041868, Thecc1EG034168, Thecc1EG034050, Thecc1EG005490, Thecc1EG027107, Thecc1EG034126, Thecc1EG012943, Thecc1EG045263, Thecc1EG027101, Thecc1EG045440, Thecc1EG041160, Thecc1EG008721, Thecc1EG002028, Thecc1EG006246, Thecc1EG041622, Thecc1EG038266, Thecc1EG005205, Thecc1EG015741, Thecc1EG000876, Thecc1EG036364, Thecc1EG010864,
Thecc1EG045336, Thecc1EG011122, Thecc1EG026014, Thecc1EG011734, Thecc1EG040725, Thecc1EG038999, Thecc1EG028735, Thecc1EG038872, Thecc1EG014277, Thecc1EG020992, Thecc1EG029031, Thecc1EG027192, Thecc1EG041085, Thecc1EG017093, Thecc1EG015365, Thecc1EG015114, Thecc1EG012191, Thecc1EG016147, Thecc1EG037288, Thecc1EG011715, Thecc1EG037486, Thecc1EG008431, Thecc1EG016525, Thecc1EG014591, Thecc1EG019386,
Thecc1EG025204, Thecc1EG001047, Thecc1EG037924, Thecc1EG007262, Thecc1EG002745, Thecc1EG021900, Thecc1EG000551, Thecc1EG026652, Thecc1EG010648, Thecc1EG010087, Thecc1EG019131, Thecc1EG031517, Thecc1EG005840, Thecc1EG012262, Thecc1EG000642, Thecc1EG034995, Thecc1EG021374, Thecc1EG021253, Thecc1EG026928, Thecc1EG037892, Thecc1EG021804, Thecc1EG026598, Thecc1EG026936, Thecc1EG013541, Thecc1EG017288,
Thecc1EG000660, Thecc1EG037229, Thecc1EG043477, Thecc1EG005697, Thecc1EG022321, Thecc1EG028618, Thecc1EG038088, Thecc1EG007172, Thecc1EG021331, Thecc1EG038367, Thecc1EG029380, Thecc1EG016022, Thecc1EG010479, Thecc1EG002400, Thecc1EG009409, Thecc1EG020121, Thecc1EG005787, Thecc1EG016397, Thecc1EG016633, Thecc1EG004672, Thecc1EG014935, Thecc1EG015493, Thecc1EG011736, Thecc1EG029400, Thecc1EG010472,
Thecc1EG009063, Thecc1EG005262, Thecc1EG035522, Thecc1EG042310, Thecc1EG034167, Thecc1EG020641, Thecc1EG000786, Thecc1EG024366, Thecc1EG020494, Thecc1EG025141, Thecc1EG041461, Thecc1EG023358, Thecc1EG027463, Thecc1EG022112, Thecc1EG024584, Thecc1EG007786, Thecc1EG021312, Thecc1EG041231, Thecc1EG026367, Thecc1EG005222, Thecc1EG030869, Thecc1EG043291, Thecc1EG018743, Thecc1EG010610, Thecc1EG042728,
Thecc1EG022376, Thecc1EG027350, Thecc1EG020626, Thecc1EG027310, Thecc1EG042207, Thecc1EG010134, Thecc1EG022591, Thecc1EG034455, Thecc1EG033030, Thecc1EG014873, Thecc1EG041796, Thecc1EG038267, Thecc1EG004361, Thecc1EG007058, Thecc1EG038015, Thecc1EG015288, Thecc1EG006897, Thecc1EG010478, Thecc1EG008375, Thecc1EG031350, Thecc1EG007482, Thecc1EG005018, Thecc1EG040038, Thecc1EG038143, Thecc1EG021040,
Thecc1EG022590, Thecc1EG009589, Thecc1EG041874, Thecc1EG042163, Thecc1EG004564, Thecc1EG008842, Thecc1EG033935, Thecc1EG029739, Thecc1EG026768, Thecc1EG000602, Thecc1EG017052, Thecc1EG007494, Thecc1EG016198, Thecc1EG014680, Thecc1EG024161, Thecc1EG035334, Thecc1EG006312, Thecc1EG010029, Thecc1EG035296, Thecc1EG002335, Thecc1EG020493, Thecc1EG040506, Thecc1EG000835, Thecc1EG031698, Thecc1EG007094,
Thecc1EG014959, Thecc1EG000958, Thecc1EG037888, Thecc1EG041473, Thecc1EG020868, Thecc1EG005618, Thecc1EG015872, Thecc1EG033948, Thecc1EG006646, Thecc1EG015825, Thecc1EG035133, Thecc1EG027113, Thecc1EG000152, Thecc1EG038069, Thecc1EG028887, Thecc1EG037890, Thecc1EG001744, Thecc1EG014570, Thecc1EG016550, Thecc1EG002034, Thecc1EG008510, Thecc1EG005192, Thecc1EG030401, Thecc1EG024853, Thecc1EG029103,
Thecc1EG020385, Thecc1EG034320, Thecc1EG026148, Thecc1EG002708, Thecc1EG037816, Thecc1EG005712, Thecc1EG023016, Thecc1EG000690, Thecc1EG040664, Thecc1EG005838, Thecc1EG006419, Thecc1EG018855, Thecc1EG021239, Thecc1EG021780, Thecc1EG016848, Thecc1EG005646, Thecc1EG037824, Thecc1EG008083, Thecc1EG037925, Thecc1EG032331, Thecc1EG036881, Thecc1EG022364, Thecc1EG036904, Thecc1EG007447, Thecc1EG007097,
Thecc1EG016585, Thecc1EG001465, Thecc1EG014079, Thecc1EG015009, Thecc1EG000785, Thecc1EG007700, Thecc1EG006125, Thecc1EG002106, Thecc1EG026702, Thecc1EG033994, Thecc1EG035623, Thecc1EG032944, Thecc1EG041544, Thecc1EG037516, Thecc1EG030850, Thecc1EG000794, Thecc1EG004357, Thecc1EG002056, Thecc1EG029398, Thecc1EG037102, Thecc1EG001264, Thecc1EG006961, Thecc1EG029642, Thecc1EG029093, Thecc1EG030785,
Thecc1EG027273, Thecc1EG033926, Thecc1EG042624, Thecc1EG016085, Thecc1EG015003, Thecc1EG005417, Thecc1EG039094, Thecc1EG021188, Thecc1EG028445, Thecc1EG004831, Thecc1EG034329, Thecc1EG027272, Thecc1EG006651, Thecc1EG007492, Thecc1EG005620, Thecc1EG004566, Thecc1EG020672, Thecc1EG035099, Thecc1EG037237, Thecc1EG034810, Thecc1EG033927, Thecc1EG007890, Thecc1EG015534, Thecc1EG006317, Thecc1EG035147,
Thecc1EG021053, Thecc1EG040893, Thecc1EG036800, Thecc1EG026903, Thecc1EG008214, Thecc1EG026853, Thecc1EG040970, Thecc1EG014060, Thecc1EG019862, Thecc1EG037485, Thecc1EG033911, Thecc1EG037198, Thecc1EG037408, Thecc1EG007485, Thecc1EG001502, Thecc1EG008377, Thecc1EG018055, Thecc1EG039411, Thecc1EG037484, Thecc1EG021907, Thecc1EG042700, Thecc1EG021450, Thecc1EG001212, Thecc1EG016367, Thecc1EG045675,
Thecc1EG020198, Thecc1EG011268, Thecc1EG035702, Thecc1EG046918, Thecc1EG012854, Thecc1EG040596, Thecc1EG022676, Thecc1EG005130, Thecc1EG016173, Thecc1EG036752, Thecc1EG013807, Thecc1EG018841, Thecc1EG043069, Thecc1EG016076, Thecc1EG004093, Thecc1EG046320, Thecc1EG034064, Thecc1EG015116, Thecc1EG018143, Thecc1EG016648, Thecc1EG005718, Thecc1EG021342, Thecc1EG019721, Thecc1EG007601, Thecc1EG012072,
Thecc1EG016036, Thecc1EG004671, Thecc1EG007159, Thecc1EG024900, Thecc1EG042986, Thecc1EG016290, Thecc1EG045280, Thecc1EG029635, Thecc1EG005378, Thecc1EG039262, Thecc1EG012326, Thecc1EG005376, Thecc1EG021075, Thecc1EG005405, Thecc1EG004387, Thecc1EG005719, Thecc1EG017281, Thecc1EG004297, Thecc1EG008086, Thecc1EG020328, Thecc1EG031647, Thecc1EG029753, Thecc1EG036313, Thecc1EG021657, Thecc1EG005603,
Thecc1EG034973, Thecc1EG020823, Thecc1EG034580, Thecc1EG005571, Thecc1EG006805, Thecc1EG014462, Thecc1EG027169, Thecc1EG036007, Thecc1EG004638, Thecc1EG027991, Thecc1EG025022, Thecc1EG026191, Thecc1EG019703, Thecc1EG037809, Thecc1EG018380, Thecc1EG027109, Thecc1EG029290, Thecc1EG031132, Thecc1EG041817, Thecc1EG008850, Thecc1EG023099, Thecc1EG042489, Thecc1EG022583, Thecc1EG012841, Thecc1EG022508,
Thecc1EG034877, Thecc1EG034305, Thecc1EG032997, Thecc1EG042015, Thecc1EG019599, Thecc1EG000596, Thecc1EG005695, Thecc1EG025892, Thecc1EG001236, Thecc1EG046751, Thecc1EG023690, Thecc1EG040496, Thecc1EG039289, Thecc1EG029685, Thecc1EG000035, Thecc1EG017094, Thecc1EG015542, Thecc1EG024162, Thecc1EG008262, Thecc1EG005709, Thecc1EG032940, Thecc1EG038419, Thecc1EG034727, Thecc1EG042355, Thecc1EG008493,
Thecc1EG014587, Thecc1EG011776, Thecc1EG025007, Thecc1EG030350, Thecc1EG035523, Thecc1EG025106, Thecc1EG020172, Thecc1EG009694, Thecc1EG022087, Thecc1EG007448, Thecc1EG001398, Thecc1EG005608, Thecc1EG005786, Thecc1EG041247, Thecc1EG034087, Thecc1EG004029, Thecc1EG042505, Thecc1EG004625, Thecc1EG042443, Thecc1EG021816, Thecc1EG026643, Thecc1EG001289, Thecc1EG014699, Thecc1EG034696, Thecc1EG005079,
Thecc1EG005206, Thecc1EG006368, Thecc1EG019070, Thecc1EG019204, Thecc1EG030197, Thecc1EG021625, Thecc1EG003986, Thecc1EG025764, Thecc1EG005458, Thecc1EG030195, Thecc1EG011817, Thecc1EG004436, Thecc1EG034141, Thecc1EG041623, Thecc1EG025192, Thecc1EG041820, Thecc1EG030560, Thecc1EG022050

Regulon: Thecc1EG002030 targets
